Organism: Rattus norvegicus (translated from human by orthology)
Evidence: text mining, prediction, high-throughput screens or automatic expansion of pathway diagrams; not curated as such by hand

Text-mined or predicted regulation:
- A6JJR8 acts on [this gene product] [NetworKIN; PMID 17570479]
- Transcription factors without a cited paper, each regulates transcription of [this gene product]: A0A8I5ZMQ8, Ets1, Gata2, Prdm14, Spi1 [PAZAR, DoRothEA confidence D]; A0A8I6AE94, Hmbox1, Znf24 [ReMap, DoRothEA confidence D]; A6ILF7, A6K7B1, Ep300, Foxa1 [ENCODE-distal]

Target: A6HJW5
Identifier: A6HJW5